Protein homeostasis > ubiquitin-proteasome system > 26S proteasome > 19S regulatory particle > ATPase components > regulatory component RPT4
Solanum lycopersicum, MapMan bin assignment (PLAZA 5.0)

Identifier: 19.2.5.2.1.4
Parent bin: Protein homeostasis > ubiquitin-proteasome system > 26S proteasome > 19S regulatory particle > ATPase components

Genes assigned to this bin (2):
- LOC101259892 (26S proteasome regulatory subunit 10B homolog A-like)
- RPT4a (26S proteasomal subunit RPT4a)
